Non-phosphorylated Entner-Doudoroff pathway in Candidatus Nitrosocaldus islandicus

Genome GCF_002906215.1 (Nitrososphaerota); 2 of 11 orthologous groups present.

- Gdh, Glucose 1-dehydrogenase (COG1063; EC 1.1.1.47): CRG89_RS03905 (WP_103287027.1, 341 aa)
- GckA, Glycerate 2-kinase (COG2379; EC 2.7.1.165): CRG89_RS05835 (WP_103287357.1, 468 aa)
Not found in this genome: Gld (COG2303), Gnl (COG3386), GntK (COG3265), GntF (COG1070), Gad (COG4948), CutA (COG1529), CutB (COG1319), CutC (COG2080), GarK (COG1929)
